Lactobacillus sp. WiKim39 strain WiKim39 (Tjmoutinho/Lactobacillus): Glutathione metabolism
Organism: Companilactobacillus allii
4 reactions and 6 genes.
The model file names no subsystems; reactions are grouped by the subsystem or pathway that their identifiers have in BiGG, VMH, KEGG or MetaCyc, so a group may be only a fragment of its pathway.

1. L-cysteinylglycine dipeptidase, EC 3.4.11.1, 3.4.11.2, 3.4.11.23
   H2O + Cys-Gly <=> Glycine + L-Cysteine  (cytosol)
   Genes: (1847728_._3_._peg_._1241 or 1847728_._3_._peg_._1875) or 1847728_._3_._peg_._1268

2. glutathione gamma-glutamylaminopeptidase, EC 2.3.2.2, 3.4.19.13
   L-Glutamate + Cys-Gly => H2O + GSH  (cytosol)

3. Glutathione:hydrogen-peroxide oxidoreductase, EC 1.11.1.9
   H2O2 + 2 GSH => 2 H2O + Oxidized glutathione  (cytosol)
   Genes: 1847728_._3_._peg_._995 or 1847728_._3_._peg_._995

4. Thiosulfate:thiol sulfurtransferase, EC 2.8.1.3
   2 GSH + H2S2O3 <=> H+ + Sulfite + Oxidized glutathione + H2S  (cytosol)
   Genes: 1847728_._3_._peg_._1285 or 1847728_._3_._peg_._2213

Genes: 1847728_._3_._peg_._1241, 1847728_._3_._peg_._1875, 1847728_._3_._peg_._1268, 1847728_._3_._peg_._995, 1847728_._3_._peg_._1285, 1847728_._3_._peg_._2213